Clusters of the STRING functional association network
Organism: Monosiga brevicollis

FG-GAP repeat: A9UPX0_MONBE, A9UTP8_MONBE, A9UW07_MONBE, A9UZV3_MONBE, A9V1M4_MONBE, A9V387_MONBE, A9V397_MONBE, A9V3E8_MONBE, A9V3F2_MONBE, A9V3T5_MONBE, A9V4P2_MONBE, A9V4Y7_MONBE, A9V4Y8_MONBE, A9V4Z2_MONBE, A9V793_MONBE, A9V794_MONBE, A9V795_MONBE, A9V8W2_MONBE, A9V9I7_MONBE, A9V9R3_MONBE, A9VCI4_MONBE, A9VDA8_MONBE, A9VDC8_MONBE, A9VDC9_MONBE, A9VDF6_MONBE, A9VDV5_MONBE, A9VE70_MONBE, A9VEF6_MONBE
FG-GAP repeat: A9UPX0_MONBE, A9UTP8_MONBE, A9UW07_MONBE, A9UZV3_MONBE, A9V1M4_MONBE, A9V397_MONBE, A9V3F2_MONBE, A9V3T5_MONBE, A9V4P2_MONBE, A9V4Y7_MONBE, A9V793_MONBE, A9V794_MONBE, A9V795_MONBE, A9V8W2_MONBE, A9V9I7_MONBE, A9V9R3_MONBE, A9VCI4_MONBE, A9VDA8_MONBE, A9VDC8_MONBE, A9VDC9_MONBE, A9VDF6_MONBE, A9VDV5_MONBE, A9VEF6_MONBE
Mixed, incl. Cell-extracellular matrix interactions, and FCERI mediated MAPK activation: A9UPY1_MONBE, A9UQ16_MONBE, A9URT0_MONBE, A9V2X2_MONBE, A9V8F4_MONBE
FG-GAP repeat: A9UPX0_MONBE, A9UTP8_MONBE, A9UW07_MONBE, A9UZV3_MONBE, A9V1M4_MONBE, A9V3F2_MONBE, A9V3T5_MONBE, A9V4P2_MONBE, A9V793_MONBE, A9V794_MONBE, A9V795_MONBE, A9V8W2_MONBE, A9V9I7_MONBE, A9V9R3_MONBE, A9VDA8_MONBE, A9VDC9_MONBE, A9VDF6_MONBE, A9VEF6_MONBE
FG-GAP repeat: A9UTP8_MONBE, A9UW07_MONBE, A9UZV3_MONBE, A9V1M4_MONBE, A9V3F2_MONBE, A9V4P2_MONBE, A9V794_MONBE, A9V795_MONBE, A9V8W2_MONBE, A9V9I7_MONBE, A9V9R3_MONBE, A9VDA8_MONBE, A9VEF6_MONBE
Mixed, incl. FG-GAP repeat, and DapA-like: A9UTP8_MONBE, A9UW07_MONBE, A9V1M4_MONBE, A9V3F2_MONBE, A9V4P2_MONBE, A9VEF6_MONBE
FG-GAP repeat: A9UZV3_MONBE, A9V794_MONBE, A9V795_MONBE, A9V8W2_MONBE, A9V9I7_MONBE, A9VDA8_MONBE
ANK repeat: A9USI3_MONBE, A9UT23_MONBE, A9UUW1_MONBE, A9UW83_MONBE, A9UZ58_MONBE, A9UZM2_MONBE, A9V0T5_MONBE, A9V0U9_MONBE, A9V1C4_MONBE, A9V1Z0_MONBE, A9V227_MONBE, A9V507_MONBE, A9V5A1_MONBE, A9V801_MONBE, A9V897_MONBE, A9V8F6_MONBE, A9V9F8_MONBE, A9V9K3_MONBE, A9V9K4_MONBE, A9VAA7_MONBE, A9VAB8_MONBE, A9VAV8_MONBE, A9VBC0_MONBE, A9VC40_MONBE, A9VCK5_MONBE, A9VCW5_MONBE, A9VDD1_MONBE, A9VE63_MONBE, A9VE89_MONBE, A9VEC4_MONBE
ANK repeat: A9USI3_MONBE, A9UT23_MONBE, A9UUW1_MONBE, A9UW83_MONBE, A9UZ58_MONBE, A9V0T5_MONBE, A9V0U9_MONBE, A9V1C4_MONBE, A9V1Z0_MONBE, A9V227_MONBE, A9V5A1_MONBE, A9V801_MONBE, A9V897_MONBE, A9V8F6_MONBE, A9V9F8_MONBE, A9V9K3_MONBE, A9V9K4_MONBE, A9VAA7_MONBE, A9VCK5_MONBE, A9VCW5_MONBE, A9VDD1_MONBE, A9VE63_MONBE, A9VE89_MONBE, A9VEC4_MONBE
ANK repeat: A9USI3_MONBE, A9UUW1_MONBE, A9UW83_MONBE, A9UZ58_MONBE, A9V0U9_MONBE, A9V1C4_MONBE, A9V1Z0_MONBE, A9V227_MONBE, A9V5A1_MONBE, A9V801_MONBE, A9V897_MONBE, A9V8F6_MONBE, A9V9F8_MONBE, A9V9K3_MONBE, A9VAA7_MONBE, A9VCK5_MONBE, A9VCW5_MONBE, A9VE63_MONBE, A9VE89_MONBE
Mostly uncharacterized, incl. Collagen degradation, and TIR domain: A9USI3_MONBE, A9V0U9_MONBE, A9V1Z0_MONBE, A9V5A1_MONBE, A9V801_MONBE, A9V897_MONBE, A9V9K3_MONBE, A9VAA7_MONBE, A9VCK5_MONBE, A9VE63_MONBE, A9VE89_MONBE
Collagen degradation, and ANK repeat: A9USI3_MONBE, A9V1Z0_MONBE, A9V897_MONBE, A9V9K3_MONBE, A9VAA7_MONBE
Mixed, incl. Pleckstrin homology domain, Mcp5-type, and Regulation of myeloid cell differentiation: A9UW83_MONBE, A9UZ58_MONBE, A9V1C4_MONBE, A9V227_MONBE, A9VCW5_MONBE
Domain found in Dishevelled, Egl-10, and Pleckstrin (DEP), and ANK repeat: A9UT23_MONBE, A9V0T5_MONBE, A9V9K4_MONBE, A9VDD1_MONBE, A9VEC4_MONBE
Mixed, incl. Possible plasma membrane-binding motif in junctophilins, PIP-5-kinases and protein kinases., and Extracellular matrix organization: A9UP21_MONBE, A9UP99_MONBE, A9UPD9_MONBE, A9UPJ3_MONBE, A9UPU5_MONBE, A9UR85_MONBE, A9URE7_MONBE, A9URY0_MONBE, A9USQ3_MONBE, A9USW9_MONBE, A9UTC5_MONBE, A9UU44_MONBE, A9UUR2_MONBE, A9UUV6_MONBE, A9UW77_MONBE, A9UWR3_MONBE, A9UWT6_MONBE, A9UWU1_MONBE, A9UWV0_MONBE, A9UX67_MONBE, A9UXJ1_MONBE, A9UYT4_MONBE, A9V055_MONBE, A9V062_MONBE, A9V095_MONBE, A9V0P6_MONBE, A9V150_MONBE, A9V1J2_MONBE, A9V2B3_MONBE, A9V2Y6_MONBE, A9V3B0_MONBE, A9V3C9_MONBE, A9V3U1_MONBE, A9V4D3_MONBE, A9V4K4_MONBE, A9V4L6_MONBE, A9V593_MONBE, A9V5I6_MONBE, A9V5N4_MONBE, A9V7C2_MONBE, A9V7L2_MONBE, A9V9P6_MONBE, A9V9V1_MONBE, A9VA72_MONBE, A9VAE0_MONBE, A9VAU9_MONBE, A9VC20_MONBE, A9VCH5_MONBE, A9VCP3_MONBE, A9VCP4_MONBE, A9VD56_MONBE
Mixed, incl. Possible plasma membrane-binding motif in junctophilins, PIP-5-kinases and protein kinases., and Extracellular matrix organization: A9UP21_MONBE, A9UPD9_MONBE, A9UPJ3_MONBE, A9UR85_MONBE, A9URE7_MONBE, A9URY0_MONBE, A9USQ3_MONBE, A9USW9_MONBE, A9UTC5_MONBE, A9UU44_MONBE, A9UUR2_MONBE, A9UUV6_MONBE, A9UW77_MONBE, A9UWR3_MONBE, A9UWT6_MONBE, A9UWU1_MONBE, A9UWV0_MONBE, A9UX67_MONBE, A9UXJ1_MONBE, A9UYT4_MONBE, A9V062_MONBE, A9V095_MONBE, A9V0P6_MONBE, A9V150_MONBE, A9V2B3_MONBE, A9V2Y6_MONBE, A9V3C9_MONBE, A9V4D3_MONBE, A9V4K4_MONBE, A9V4L6_MONBE, A9V7C2_MONBE, A9V7L2_MONBE, A9V9P6_MONBE, A9V9V1_MONBE, A9VA72_MONBE, A9VAE0_MONBE, A9VAU9_MONBE, A9VCH5_MONBE, A9VCP3_MONBE, A9VCP4_MONBE, A9VD56_MONBE
Mixed, incl. Possible plasma membrane-binding motif in junctophilins, PIP-5-kinases and protein kinases., and Peptidase C2, calpain family: A9UP21_MONBE, A9UPD9_MONBE, A9UPJ3_MONBE, A9URE7_MONBE, A9URY0_MONBE, A9USW9_MONBE, A9UUR2_MONBE, A9UW77_MONBE, A9UWR3_MONBE, A9UWT6_MONBE, A9UWU1_MONBE, A9UXJ1_MONBE, A9UYT4_MONBE, A9V062_MONBE, A9V095_MONBE, A9V0P6_MONBE, A9V150_MONBE, A9V2B3_MONBE, A9V2Y6_MONBE, A9V3C9_MONBE, A9V4L6_MONBE, A9V7C2_MONBE, A9V7L2_MONBE, A9V9P6_MONBE, A9V9V1_MONBE, A9VAU9_MONBE, A9VCH5_MONBE, A9VCP3_MONBE, A9VCP4_MONBE, A9VD56_MONBE
Mixed, incl. Peptidase C2, calpain family, and 9+2 motile cilium: A9UP21_MONBE, A9UPD9_MONBE, A9UPJ3_MONBE, A9URE7_MONBE, A9URY0_MONBE, A9UWR3_MONBE, A9UWT6_MONBE, A9UWU1_MONBE, A9UYT4_MONBE, A9V0P6_MONBE, A9V150_MONBE, A9V2B3_MONBE, A9V2Y6_MONBE, A9V3C9_MONBE, A9V7C2_MONBE, A9V7L2_MONBE, A9V9P6_MONBE, A9VAU9_MONBE, A9VCH5_MONBE, A9VCP3_MONBE, A9VD56_MONBE
Mixed, incl. Peptidase C2, calpain family, and TRAM/LAG1/CLN8 homology domain: A9UP21_MONBE, A9UPD9_MONBE, A9UPJ3_MONBE, A9URE7_MONBE, A9URY0_MONBE, A9UYT4_MONBE, A9V0P6_MONBE, A9V150_MONBE, A9V2B3_MONBE, A9V2Y6_MONBE, A9V3C9_MONBE, A9V7L2_MONBE, A9V9P6_MONBE, A9VCH5_MONBE
Mixed, incl. Regulation of fertilization, and TRAM, LAG1 and CLN8 homology domains.: A9UPD9_MONBE, A9UPJ3_MONBE, A9URE7_MONBE, A9URY0_MONBE, A9V2Y6_MONBE, A9V3C9_MONBE, A9VCH5_MONBE
Possible plasma membrane-binding motif in junctophilins, PIP-5-kinases and protein kinases.: A9USW9_MONBE, A9UUR2_MONBE, A9UW77_MONBE, A9UXJ1_MONBE, A9V095_MONBE, A9V4L6_MONBE
Mixed, incl. Actin filament-based transport, and FIP domain: A9UR85_MONBE, A9USQ3_MONBE, A9UTC5_MONBE, A9UU44_MONBE, A9UUV6_MONBE, A9UWV0_MONBE, A9UX67_MONBE, A9V4D3_MONBE, A9V4K4_MONBE, A9VA72_MONBE, A9VAE0_MONBE
FIP domain , and Actin filament-based transport: A9UTC5_MONBE, A9UU44_MONBE, A9UX67_MONBE, A9V4K4_MONBE, A9VAE0_MONBE
Mixed, incl. MORN repeat, and Positive regulation of dephosphorylation: A9V1J2_MONBE, A9V593_MONBE, A9V5I6_MONBE, A9V5N4_MONBE, A9VC20_MONBE
Mixed, incl. Sugar/inositol transporter, and N-acylethanolamine metabolic process: A9UP74_MONBE, A9UQD7_MONBE, A9UQT7_MONBE, A9UQT8_MONBE, A9UQU7_MONBE, A9URM7_MONBE, A9URV2_MONBE, A9UST8_MONBE, A9UU19_MONBE, A9UVD5_MONBE, A9UWD1_MONBE, A9UX47_MONBE, A9UXE5_MONBE, A9UXF6_MONBE, A9UYB4_MONBE, A9UZH3_MONBE, A9V0M3_MONBE, A9V2U3_MONBE, A9V6P2_MONBE, A9V6T6_MONBE, A9V8K3_MONBE, A9VA91_MONBE, A9VCX6_MONBE, A9VDA0_MONBE, A9VEH4_MONBE, A9VEL5_MONBE, A9VEL6_MONBE
Mixed, incl. Sugar/inositol transporter, and Trichohyalin-plectin-homology domain: A9UQD7_MONBE, A9UQT7_MONBE, A9UQT8_MONBE, A9UQU7_MONBE, A9URM7_MONBE, A9UST8_MONBE, A9UWD1_MONBE, A9UX47_MONBE, A9UXF6_MONBE, A9UZH3_MONBE, A9V0M3_MONBE, A9V2U3_MONBE, A9V6P2_MONBE, A9V6T6_MONBE, A9V8K3_MONBE, A9VA91_MONBE, A9VCX6_MONBE, A9VEL5_MONBE, A9VEL6_MONBE
Mixed, incl. Sugar/inositol transporter, and Collagen degradation: A9UQT7_MONBE, A9UQT8_MONBE, A9URM7_MONBE, A9UWD1_MONBE, A9UX47_MONBE, A9UXF6_MONBE, A9UZH3_MONBE, A9V0M3_MONBE, A9V2U3_MONBE, A9V6P2_MONBE, A9V8K3_MONBE, A9VCX6_MONBE, A9VEL5_MONBE, A9VEL6_MONBE
Mixed, incl. Sugar/inositol transporter, and Kelch motif: A9UWD1_MONBE, A9UX47_MONBE, A9UXF6_MONBE, A9UZH3_MONBE, A9V6P2_MONBE, A9VEL6_MONBE
Mixed, incl. Collagen degradation, and Regulation of RNA splicing: A9UQT7_MONBE, A9UQT8_MONBE, A9URM7_MONBE, A9V2U3_MONBE, A9VCX6_MONBE, A9VEL5_MONBE
Trichohyalin-plectin-homology domain, and Domain of unknown function DUF4515: A9UQD7_MONBE, A9UQU7_MONBE, A9UST8_MONBE, A9V6T6_MONBE, A9VA91_MONBE
Mixed, incl. N-acylethanolamine metabolic process, and Reverse transcriptase/Diguanylate cyclase domain: A9UP74_MONBE, A9URV2_MONBE, A9UU19_MONBE, A9UVD5_MONBE, A9UXE5_MONBE, A9UYB4_MONBE, A9VDA0_MONBE, A9VEH4_MONBE
Mixed, incl. EGF domain, unclasssified subfamily, and Putative ephrin-receptor like: A9UP26_MONBE, A9UPS9_MONBE, A9UPW9_MONBE, A9UPZ0_MONBE, A9UQ49_MONBE, A9UQG0_MONBE, A9URG3_MONBE, A9US31_MONBE, A9UTE6_MONBE, A9UTJ8_MONBE, A9UU90_MONBE, A9UVR3_MONBE, A9UWS6_MONBE, A9UXC9_MONBE, A9UYG7_MONBE, A9UYG8_MONBE, MBCDH23, A9V0D5_MONBE, A9V0D6_MONBE, A9V0X1_MONBE, A9V3Q4_MONBE, A9V4K3_MONBE, A9V5K9_MONBE, A9V5M3_MONBE, A9V5Y3_MONBE, A9V6M2_MONBE, A9V707_MONBE, A9V7C3_MONBE, A9V7E0_MONBE, A9V7L5_MONBE, A9V9U1_MONBE, A9VBU4_MONBE, A9VC61_MONBE, MBCDH20, A9VCG0_MONBE, A9VCI0_MONBE, A9VCP5_MONBE, A9VCX1_MONBE, A9VCZ9_MONBE, A9VD44_MONBE, A9VD57_MONBE, A9VDD0_MONBE, A9VDD4_MONBE, A9VDG8_MONBE, A9VDP1_MONBE, A9VDU9_MONBE, A9VDV0_MONBE, A9VDV1_MONBE, MBCDH22, A9VEA7_MONBE, A9VEF8_MONBE, A9VEJ9_MONBE, A9VEK1_MONBE
Mixed, incl. EGF domain, unclasssified subfamily, and FG-GAP repeat: A9UP26_MONBE, A9UPS9_MONBE, A9UPW9_MONBE, A9UQ49_MONBE, A9UQG0_MONBE, A9URG3_MONBE, A9US31_MONBE, A9UTE6_MONBE, A9UTJ8_MONBE, A9UU90_MONBE, A9UVR3_MONBE, A9UYG8_MONBE, MBCDH23, A9V0D5_MONBE, A9V0D6_MONBE, A9V0X1_MONBE, A9V3Q4_MONBE, A9V4K3_MONBE, A9V5K9_MONBE, A9V5M3_MONBE, A9V5Y3_MONBE, A9V6M2_MONBE, A9V707_MONBE, A9V7E0_MONBE, A9V7L5_MONBE, A9V9U1_MONBE, A9VBU4_MONBE, A9VC61_MONBE, MBCDH20, A9VCG0_MONBE, A9VCI0_MONBE, A9VCP5_MONBE, A9VCZ9_MONBE, A9VD44_MONBE, A9VDD0_MONBE, A9VDD4_MONBE, A9VDP1_MONBE, A9VDU9_MONBE, A9VDV0_MONBE, A9VDV1_MONBE, MBCDH22, A9VEA7_MONBE, A9VEF8_MONBE, A9VEJ9_MONBE, A9VEK1_MONBE
Mixed, incl. EGF domain, unclasssified subfamily, and FG-GAP repeat: A9UPS9_MONBE, A9UPW9_MONBE, A9UQG0_MONBE, A9URG3_MONBE, A9US31_MONBE, A9UTE6_MONBE, A9UTJ8_MONBE, A9UVR3_MONBE, A9UYG8_MONBE, MBCDH23, A9V0D5_MONBE, A9V0D6_MONBE, A9V0X1_MONBE, A9V3Q4_MONBE, A9V4K3_MONBE, A9V5K9_MONBE, A9V5M3_MONBE, A9V6M2_MONBE, A9V707_MONBE, A9V7L5_MONBE, A9V9U1_MONBE, A9VBU4_MONBE, A9VC61_MONBE, MBCDH20, A9VCG0_MONBE, A9VCI0_MONBE, A9VCP5_MONBE, A9VCZ9_MONBE, A9VD44_MONBE, A9VDD0_MONBE, A9VDD4_MONBE, A9VDP1_MONBE, A9VDU9_MONBE, A9VDV0_MONBE, A9VDV1_MONBE, MBCDH22, A9VEA7_MONBE, A9VEF8_MONBE, A9VEJ9_MONBE, A9VEK1_MONBE
Mixed, incl. EGF domain, unclasssified subfamily, and Tyrosine-protein kinase ephrin type A/B receptor-like: A9UPW9_MONBE, A9UQG0_MONBE, A9URG3_MONBE, A9US31_MONBE, A9UTE6_MONBE, A9UTJ8_MONBE, A9UVR3_MONBE, A9UYG8_MONBE, MBCDH23, A9V0D5_MONBE, A9V0D6_MONBE, A9V0X1_MONBE, A9V3Q4_MONBE, A9V4K3_MONBE, A9V5K9_MONBE, A9V5M3_MONBE, A9V707_MONBE, A9V7L5_MONBE, A9V9U1_MONBE, A9VBU4_MONBE, A9VC61_MONBE, MBCDH20, A9VCG0_MONBE, A9VCI0_MONBE, A9VCP5_MONBE, A9VCZ9_MONBE, A9VDD0_MONBE, A9VDD4_MONBE, A9VDP1_MONBE, A9VDU9_MONBE, A9VDV0_MONBE, MBCDH22, A9VEA7_MONBE, A9VEJ9_MONBE, A9VEK1_MONBE
Mixed, incl. Domain in bacterial beta-glucosidases other glycosidases, glycosyltransferases, proteases, amidases, yeast adhesins, and bacterial toxins., and Tyrosine-protein kinase ephrin type A/B receptor-like: A9UPW9_MONBE, A9URG3_MONBE, A9US31_MONBE, A9UTJ8_MONBE, A9UYG8_MONBE, MBCDH23, A9V0D5_MONBE, A9V0D6_MONBE, A9V4K3_MONBE, A9V5K9_MONBE, A9V5M3_MONBE, A9V707_MONBE, A9V7L5_MONBE, A9V9U1_MONBE, A9VBU4_MONBE, A9VC61_MONBE, MBCDH20, A9VCI0_MONBE, A9VCP5_MONBE, A9VCZ9_MONBE, A9VDD0_MONBE, A9VDD4_MONBE, A9VDP1_MONBE, A9VDU9_MONBE, MBCDH22, A9VEA7_MONBE, A9VEJ9_MONBE, A9VEK1_MONBE
Mixed, incl. Domain in bacterial beta-glucosidases other glycosidases, glycosyltransferases, proteases, amidases, yeast adhesins, and bacterial toxins., and Tyrosine-protein kinase ephrin type A/B receptor-like: A9URG3_MONBE, A9US31_MONBE, A9UTJ8_MONBE, A9UYG8_MONBE, MBCDH23, A9V0D5_MONBE, A9V0D6_MONBE, A9V5K9_MONBE, A9V5M3_MONBE, A9V707_MONBE, A9V7L5_MONBE, A9V9U1_MONBE, A9VBU4_MONBE, MBCDH20, A9VCI0_MONBE, A9VCZ9_MONBE, A9VDD4_MONBE, A9VDP1_MONBE, A9VDU9_MONBE, MBCDH22, A9VEA7_MONBE, A9VEJ9_MONBE, A9VEK1_MONBE
Mixed, incl. Domain in bacterial beta-glucosidases other glycosidases, glycosyltransferases, proteases, amidases, yeast adhesins, and bacterial toxins., and Tyrosine-protein kinase ephrin type A/B receptor-like: A9URG3_MONBE, A9UTJ8_MONBE, A9UYG8_MONBE, MBCDH23, A9V0D5_MONBE, A9V0D6_MONBE, A9V7L5_MONBE, A9V9U1_MONBE, A9VBU4_MONBE, MBCDH20, A9VCI0_MONBE, A9VCZ9_MONBE, A9VDD4_MONBE, A9VDP1_MONBE, MBCDH22, A9VEA7_MONBE, A9VEJ9_MONBE, A9VEK1_MONBE
Mixed, incl. Calcium-dependent phospholipid binding, and Ribonuclease kappa: A9UPB7_MONBE, A9UPP8_MONBE, A9UQB9_MONBE, A9US94_MONBE, A9USB2_MONBE, A9USN7_MONBE, A9USS5_MONBE, A9UW95_MONBE, A9UWD4_MONBE, A9UYX9_MONBE, A9UZE1_MONBE, A9V039_MONBE, A9V189_MONBE, A9V2A3_MONBE, A9V4C6_MONBE, A9V5A6_MONBE, A9V7R0_MONBE, A9V8A7_MONBE, MBCDH15, A9VA98_MONBE, A9VAC6_MONBE, A9VCM6_MONBE, A9VD41_MONBE, A9VDR9_MONBE
Mixed, incl. Ribonuclease kappa, and Collagen triple helix repeat: A9UPB7_MONBE, A9UQB9_MONBE, A9US94_MONBE, A9USN7_MONBE, A9USS5_MONBE, A9UWD4_MONBE, A9V039_MONBE, A9V189_MONBE, A9V7R0_MONBE, A9V8A7_MONBE, MBCDH15, A9VAC6_MONBE
